Organism: Cellulomonas cellasea. Proteins placed by automatic annotation (unreviewed entries).

Sub-pathway: 2-dehydro-3-deoxy-D-gluconate from pectin
Step 1 of 5: pectinesterase (EC 3.1.1.11). Genes: CCE01nite_01910 (A0A4Y3KQA3), CCE01nite_13950 (A0A4Y3KVK7)
  [(1->4)-alpha-D-galacturonosyl methyl ester](n) + n H2O = [(1->4)-alpha-D-galacturonosyl](n) + n methanol + n H(+) [RHEA:22380]
Step 4 of 5: 5-dehydro-4-deoxy-D-glucuronate isomerase (EC 5.3.1.17). Genes: kduI (CCE01nite_04610, A0A4Y3KR30)
  5-dehydro-4-deoxy-D-glucuronate = 3-deoxy-D-glycero-2,5-hexodiulosonate [RHEA:23896]

Pathway: pectin degradation (glycan metabolism) in Cellulomonas cellasea.
